Gluconeogenesis in Vibrio rumoiensis 1S-45

Class: Carbohydrate biosynthesis. Proteins placed by automatic annotation (unreviewed entries).

Member: pyruvate, water dikinase (EC 2.7.9.2). Genes: A1QC_12085 (A0A1E5DZM6)
  pyruvate + ATP + H2O = phosphoenolpyruvate + AMP + phosphate + 2 H(+) [RHEA:11364]
Member: glucose-6-phosphate isomerase (EC 5.3.1.9). Genes: pgi (A1QC_09555, A0A1E5E1Q5)
  alpha-D-glucose 6-phosphate = beta-D-fructose 6-phosphate [RHEA:11816]
Member: triose-phosphate isomerase (EC 5.3.1.1). Genes: tpiA (A1QC_03325, A0A1E5E6A3)
  D-glyceraldehyde 3-phosphate = dihydroxyacetone phosphate [RHEA:18585]
Member: phosphoenolpyruvate carboxykinase (ATP) (EC 4.1.1.49). Genes: pckA (A1QC_04105, A0A1E5E5X8)
  oxaloacetate + ATP = phosphoenolpyruvate + ADP + CO2 [RHEA:18617]
